Organism: Methylacidiphilum infernorum V4, genome GCF_000019665.1 (Verrucomicrobiota); 21 of 21 orthologous groups of one pathway present.

- RpsA, Ribosomal protein S1 (COG0539): MINF_RS04715 (WP_012463388.1, 449 aa)
- RpsB, Ribosomal protein S2 (COG0052): MINF_RS01630 (WP_012462704.1, 246 aa)
- RpsC, Ribosomal protein S3 (COG0092): MINF_RS03065 (WP_012463026.1, 215 aa)
- RpsD, Ribosomal protein S4 or related protein (COG0522): MINF_RS06375 (WP_048810223.1, 202 aa)
- RpsE, Ribosomal protein S5 (COG0098): MINF_RS03120 (WP_048810448.1, 159 aa)
- RpsF, Ribosomal protein S6 (COG0360): MINF_RS03370 (WP_012463092.1, 111 aa)
- RpsG, Ribosomal protein S7 (COG0049): MINF_RS03020 (WP_012463017.1, 156 aa)
- RpsH, Ribosomal protein S8 (COG0096): MINF_RS03105 (WP_012463034.1, 128 aa)
- RpsI, Ribosomal protein S9 (COG0103): MINF_RS10355 (WP_012464698.1, 136 aa)
- RpsJ, Ribosomal protein S10 (COG0051): MINF_RS03030 (WP_012463019.1, 101 aa)
- RpsK, Ribosomal protein S11 (COG0100): MINF_RS06380 (WP_148205328.1, 125 aa)
- RpsL, Ribosomal protein S12 (COG0048): MINF_RS03015 (WP_012463016.1, 141 aa)
- RpsM, Ribosomal protein S13 (COG0099): MINF_RS06385 (WP_012463778.1, 131 aa)
- RpsN, Ribosomal protein S14 (COG0199): MINF_RS03100 (WP_048810446.1, 61 aa)
- RpsO, Ribosomal protein S15P/S13E (COG0184): MINF_RS09365 (WP_012464461.1, 88 aa)
- RpsP, Ribosomal protein S16 (COG0228): MINF_RS05695 (WP_012463612.1, 86 aa)
- RpsQ, Ribosomal protein S17 (COG0186): MINF_RS03080 (WP_048810095.1, 115 aa)
- RpsR, Ribosomal protein S18 (COG0238): MINF_RS04545 (WP_012463352.1, 83 aa)
- RpsS, Ribosomal protein S19 (COG0185): MINF_RS03055 (WP_012463024.1, 91 aa)
- RpsT, Ribosomal protein S20 (COG0268): MINF_RS06395 (WP_012463781.1, 92 aa)
- RpsU, Ribosomal protein S21 (COG0828): MINF_RS11025 (WP_012464188.1, 61 aa)

Pathway or system: Ribosome 30S subunit.
